MapMan bin: Photosynthesis > calvin cycle > sedoheptulose-1,7-bisphosphatase
Species: Hordeum vulgare
Database: MapMan bin assignment (PLAZA 5.0)
Identifier: 1.2.8
Parent bin: Photosynthesis > calvin cycle

Genes assigned to this bin (1):
- Horvu_MOREX_3H01G523800
